Organism: Streptomyces qaidamensis. Proteins placed by automatic annotation (unreviewed entries).

Sub-pathway: (S)-allantoin from urate
Step 1 of 3: factor independent urate hydroxylase (EC 1.7.3.3). Genes: A4E84_32100 (A0A143C8I1)
  urate + O2 + H2O = 5-hydroxyisourate + H2O2 [RHEA:21368]

Pathway: urate degradation (purine metabolism) in Streptomyces qaidamensis.
